Organism: Channa argus. Proteins placed by automatic annotation (unreviewed entries).

Sub-pathway: L-alanine and anthranilate from L-kynurenine
Step 1 of 1: kynureninase (EC 3.7.1.3). Genes: KYNU (EXN66_Car004055, A0A6G1PDV9)
  L-kynurenine + H2O = anthranilate + L-alanine + H(+) [RHEA:16813]
  3-hydroxy-L-kynurenine + H2O = 3-hydroxyanthranilate + L-alanine + H(+) [RHEA:25143]

Sub-pathway: kynurenate from L-kynurenine
Step 1 of 2: kynurenine--oxoglutarate transaminase (EC 2.6.1.7); cysteine-S-conjugate beta-lyase (EC 4.4.1.13); kynurenine--glyoxylate transaminase (EC 2.6.1.63). Genes: EXN66_Car006975 (A0A6G1PLW8)
  L-kynurenine + 2-oxoglutarate = kynurenate + L-glutamate + H2O [RHEA:65560]
  an S-substituted L-cysteine + H2O = a thiol + pyruvate + NH4(+) [RHEA:18121]
  L-kynurenine + glyoxylate = kynurenate + glycine + H2O [RHEA:65896]
  3-hydroxy-L-kynurenine + glyoxylate = xanthurenate + glycine + H2O [RHEA:65900]

Pathway: L-kynurenine degradation (amino-acid degradation) in Channa argus.
